MapMan bin: Cell cycle organisation > mitosis and meiosis > chromosome segregation > centromere assembly and maintenance > centromere maintenance factor (GIP)
Species: Dioscorea dumetorum
Database: MapMan bin assignment (PLAZA 5.0)
Identifier: 13.3.2.2.2
Parent bin: Cell cycle organisation > mitosis and meiosis > chromosome segregation > centromere assembly and maintenance

Genes assigned to this bin (2):
- DDU170G0019
- DDU430G0039
